Pathway: butanoate metabolic pathway
Species: Chlorocebus sabaeus
Database: Rat Genome Database Pathway Ontology annotations
Description: Those reactions involved in the synthesis, utilization and/or degradation of butanoate - an ester or salt of n-butyric acid. Various butanoates are used as ingredients in flavoring and perfumery.
Identifier: PW:0000065
Parent terms: is a carbohydrate metabolic pathway
Evidence codes: ISO sequence orthology

Genes annotated directly: ISO from SMPDB (8):
- ACADS (acyl-CoA dehydrogenase short chain)
- ACAT1 (acetyl-CoA acetyltransferase 1)
- ACSM1 (acyl-CoA synthetase medium chain family member 1)
- ECHS1 (enoyl-CoA hydratase, short chain 1)
- HADH (hydroxyacyl-CoA dehydrogenase)
- HMGCL (3-hydroxy-3-methylglutaryl-CoA lyase)
- HMGCS2 (3-hydroxy-3-methylglutaryl-CoA synthase 2)
- OXCT1 (3-oxoacid CoA-transferase 1)
